S-adenosyl-L-methionine biosynthesis in Solimonas fluminis

Class: Amino-acid biosynthesis. Proteins placed by automatic annotation (unreviewed entries).

Sub-pathway: S-adenosyl-L-methionine from L-methionine
Step 1 of 1: methionine adenosyltransferase (EC 2.5.1.6). Genes: metK (C3942_10650, A0A2S5TFT1)
  L-methionine + ATP + H2O = S-adenosyl-L-methionine + phosphate + diphosphate [RHEA:21080]
